Organism: Winogradskyella arenosi. Proteins placed by automatic annotation (unreviewed entries).

Sub-pathway: dUMP from dCTP (dUTP route)
Step 2 of 2: dUTP diphosphatase (EC 3.6.1.23). Genes: dut (DFQ08_101325, A0A368ZIC6)
  dUTP + H2O = dUMP + diphosphate + H(+) [RHEA:10248]

Pathway: dUMP biosynthesis (pyrimidine metabolism) in Winogradskyella arenosi.
